Ribosome biogenesis in eukaryotes - Bibersteinia trehalosi USDA-ARS-USMARC-189
KEGG pathway btrh03008
Organism: Bibersteinia trehalosi USDA-ARS-USMARC-189 (Prokaryotes > Bacteria > other Gammaproteobacteria > Bibersteinia)
The steps and any description are KEGG's general ones. This genome's genes are matched to them by orthology.
Class: Genetic Information Processing > Translation

[Genes]
- F543_14440: Ribonuclease 3 [K03685; EC 3.1.26.3]
- F543_7210: Oligoribonuclease [K13288; EC 3.1.-.-]
